Urea cycle in Rhizobium gallicum bv. gallicum R602sp

Class: Nitrogen metabolism. Proteins placed by automatic annotation (unreviewed entries).

Sub-pathway: L-ornithine and urea from L-arginine
Step 1 of 1: arginase (EC 3.5.3.1). Genes: arcB (RGR602_CH03774, A0A0B4X8X5)
  L-arginine + H2O = urea + L-ornithine [RHEA:20569]
